# SIK2
Organism: Homo sapiens
Modification: phosphorylation
Evidence: text mining, prediction, high-throughput screens or automatic expansion of pathway diagrams; not curated as such by hand; the effect may be indirect
Protein name: Serine/threonine-protein kinase SIK2

Proteins and sites reported downstream:
- MYLK: Ser343 [Sparser; PMID 35278271]
- SIK2: Thr175 [REACH, RLIMS-P; PMID 27441650]